Riboflavin biosynthesis in Prosthecochloris aestuarii DSM 271

Class: Cofactor biosynthesis. Proteins placed by automatic annotation (unreviewed entries).

Sub-pathway: 5-amino-6-(D-ribitylamino)uracil from GTP
Step 2 of 4: diaminohydroxyphosphoribosylaminopyrimidine deaminase (EC 3.5.4.26); 5-amino-6-(5-phosphoribosylamino)uracil reductase (EC 1.1.1.193). Genes: Paes_0828 (B4S737)
  2,5-diamino-6-hydroxy-4-(5-phosphoribosylamino)-pyrimidine + H2O + H(+) = 5-amino-6-(5-phospho-D-ribosylamino)uracil + NH4(+) [RHEA:21868]
  5-amino-6-(5-phospho-D-ribitylamino)uracil + NADP(+) = 5-amino-6-(5-phospho-D-ribosylamino)uracil + NADPH + H(+) [RHEA:17845]
